Organism: Lolium perenne

Inferred computationally, by protein orthology, from the curated rice pathway; names of forms and residue numbers follow that pathway's proteins.

Steps in order:

(1) Methionine adenosyltransferase
Equation: L-Met + ATP + H2O => AdoMet + Pi + PPi
Compartment: cytosol
Catalyst: S-adenosylmethionine synthetases, methionine adenosyltransferase activity (EC 2.5.1.6)
Where:
  L-Met = L-methionine zwitterion
  AdoMet = S-adenosyl-L-methionine zwitterion
  S-adenosylmethionine synthetases = any of KYUSg_chr3.19923, Homologues of S-adenosylmethionine synthetase (LOC_OS01G22010.1)
  Homologues of S-adenosylmethionine synthetase (LOC_OS01G22010.1) = any of LOC127327031, LOC127327149
Leads to: step 2

(2) 1-aminocyclopropane-1-carboxylate synthase
Equation: AdoMet => 5'-methylthioadenosine + 1-aminocyclopropane-1-carboxylate
Compartment: cytosol
Catalyst: aminocyclopropane carboxylate synthetase, 1-aminocyclopropane-1-carboxylate synthase activity (EC 4.4.1.14)
Where:
  5'-methylthioadenosine = 5'-S-methyl-5'-thioadenosine
  1-aminocyclopropane-1-carboxylate = 1-aminocyclopropanecarboxylic acid
  aminocyclopropane carboxylate synthetase = any of LOC127336444, LOC127341503, LOC127293061
Leads to: step 3
Leads on, in another pathway, to: 1-aminocyclopropane-1-carboxylate oxidase

(3) Methylthioadenosine nucleosidase
Equation: 5'-methylthioadenosine + H2O => 5-methylthioribose + Ade
Compartment: cytosol
Catalyst: KYUSg_chr7.40358, methylthioadenosine nucleosidase activity (EC 3.2.2.16)
Where:
  5-methylthioribose = S-methyl-5-thio-D-ribose
  Ade = adenine
Leads to: step 4

(4) 5-methylthioribose kinase
Equation: ATP + 5-methylthioribose => ADP + 5-methylthioribose-1-phosphate
Compartment: cytosol
Catalyst: KYUSg_chr2.55596, S-methyl-5-thioribose kinase activity (EC 2.7.1.100)
Where:
  5-methylthioribose-1-phosphate = S-methyl-5-thio-alpha-D-ribose 1-phosphate
Leads to: step 5

(5) 5-methylthioribose-1-phosphate isomerase
Equation: 5-methylthioribose-1-phosphate => 5-methylthioribulose-1-phosphate
Compartment: cytosol
Catalyst: KYUSg_chr4.20956, S-methyl-5-thioribose-1-phosphate isomerase activity (EC 5.3.1.23)
Where:
  5-methylthioribulose-1-phosphate = S-methyl-5-thio-D-ribulose 1-phosphate

Participating genes (9): KYUSg_chr2.55596, KYUSg_chr3.19923, KYUSg_chr4.20956, KYUSg_chr7.40358, LOC127293061, LOC127327031, LOC127327149, LOC127336444, LOC127341503

Name of the pathway: Methionine salvage pathway
Plant Reactome R-LPR-1119624; GO: L-methionine salvage (GO:0071267)

Parent pathway: Amino acid metabolism